A KEGG organism pathway
Organism: Halomonas litopenaei (Prokaryotes > Bacteria > other Gammaproteobacteria > Halomonas)
Genes are placed on KEGG's reference pathway by orthology. The organism may not use every step.
Only part of this genome's gene assignments is listed here.

## Reaction sequence 1 (genes listed for only part of it)
(1) D-Fructose 6-phosphate => D-Glucosamine 6-phosphate. L-Glutamine + D-Fructose 6-phosphate <=> L-Glutamate + D-Glucosamine 6-phosphate (R00768, EC 2.6.1.16). Catalysed by glutamine---fructose-6-phosphate transaminase (isomerizing): glmS (ACS8MR_21425).
(2) D-Glucosamine 6-phosphate <=> alpha-D-Glucosamine 1-phosphate. Reaction R02060.
(3) alpha-D-Glucosamine 1-phosphate => N-Acetyl-alpha-D-glucosamine 1-phosphate. Acetyl-CoA + alpha-D-Glucosamine 1-phosphate <=> CoA + N-Acetyl-alpha-D-glucosamine 1-phosphate (R05332, EC 2.3.1.157). Catalysed by bifunctional UDP-N-acetylglucosamine pyrophosphorylase / glucosamine-1-phosphate N-acetyltransferase: glmU (ACS8MR_21430).
(4) N-Acetyl-alpha-D-glucosamine 1-phosphate => UDP-N-acetyl-alpha-D-glucosamine. UTP + N-Acetyl-alpha-D-glucosamine 1-phosphate <=> Diphosphate + UDP-N-acetyl-alpha-D-glucosamine (R00416, EC 2.7.7.23). Catalysed by bifunctional UDP-N-acetylglucosamine pyrophosphorylase / glucosamine-1-phosphate N-acetyltransferase: glmU.

## Further reactions
UDP-N-acetyl-alpha-D-glucosamine => UDP-N-acetyl-3-(1-carboxyvinyl)-D-glucosamine. Phosphoenolpyruvate + UDP-N-acetyl-alpha-D-glucosamine <=> UDP-N-acetyl-3-(1-carboxyvinyl)-D-glucosamine + Orthophosphate (R00660, EC 2.5.1.7). Catalysed by UDP-N-acetylglucosamine 1-carboxyvinyltransferase: murA (ACS8MR_07720).
UDP-glucose <=> UDP-alpha-D-galactose (R00291, EC 5.1.3.2). Catalysed by UDP-glucose 4-epimerase: galE (ACS8MR_08840).

The pathway described above: Amino sugar and nucleotide sugar metabolism - Halomonas litopenaei
KEGG pathway hlb00520
Class: Metabolism > Glycan biosynthesis and metabolism

## Modules complete in this genome
UDP-GlcNAc biosynthesis, prokaryotes, Fru-6P => UDP-GlcNAc (M00909)
